Coenzyme metabolism > iron-sulfur cluster assembly machinery > mitochondrial ISC system > export machinery > sulfhydryl oxidase (ERV1)
Helianthus annuus, MapMan bin assignment (PLAZA 5.0)

Identifier: 7.11.2.3.2
Parent bin: Coenzyme metabolism > iron-sulfur cluster assembly machinery > mitochondrial ISC system > export machinery

Genes assigned to this bin (1):
- HanXRQChr03g0069991
